Pathway: Virion - Adenovirus - Epinephelus fuscoguttatus (brown-marbled grouper)
KEGG pathway efo03267
Organism: Epinephelus fuscoguttatus (brown-marbled grouper) (Eukaryotes > Animals > Fishes > other Teleostei)
Projected from a reference pathway through KEGG orthologs, so not all of it need apply to this organism.
Class: Genetic Information Processing > Information processing in viruses

Genes
  125888761: CD86 antigen [K05413]
  vsig8b (125891011): V-set and immunoglobulin domain-containing protein 8b [K06788]
  cxadr (125898829): coxsackievirus and adenovirus receptor homolog [K06788]
  vsig8a (125905519): V-set and immunoglobulin domain-containing protein 8a [K06788]
